L-arginine biosynthesis in Candidatus Vidania fulgoroideorum

Class: Amino-acid biosynthesis. Proteins placed by automatic annotation (unreviewed entries).

Sub-pathway: L-arginine from L-ornithine and carbamoyl phosphate
Step 3 of 3: argininosuccinate lyase (EC 4.3.2.1). Genes: argH (C9I84_050, A0A346E0F0)
  2-(N(omega)-L-arginino)succinate = fumarate + L-arginine [RHEA:24020]

Not placed at a step:
Other members. Genes: C9I84_096 (A0A346E0I5), C9I84_146 (A0A346E0M8)
